Murein Biosynthesis in Chryseobacterium frigidisoli DSM 26000
Subsystem of EMBL GEMs Chryseobacterium frigidisoli DSM 26000, a genome-scale metabolic model of Chryseobacterium frigidisoli DSM 26000. It holds 11 reactions and 6 genes.
The model file names no subsystems; reactions are grouped by the subsystem or pathway that their identifiers have in BiGG, VMH, KEGG or MetaCyc, so a group may be only a fragment of its pathway.

1. Murein D,D-carboxypeptidase (murein5p3p) (periplasm) (MDDCP5pp), EC 3.4.16.4
   H2O + Two linked disacharide pentapeptide and tripeptide murein units (uncrosslinked, middle of chain) → D-Alanine + Two linked disacharide tetrapeptide and tripeptide murein units (uncrosslinked, middle of chain)  (periplasm)
   Genes: WP_090078601.1 or WP_090079207.1

2. Murein polymerizing transglycosylase (MPTG)
   2 Undecaprenyl-diphospho-N-acetylmuramoyl-(N-acetylglucosamine)-L-ala-D-glu-meso-2,6-diaminopimeloyl-D-ala-D-ala [cytosol] → 2 H+ [cytosol] + 2 Undecaprenyl diphosphate [cytosol] + Two linked disacharide pentapeptide murein units (uncrosslinked, middle of chain) [periplasm]
   Genes: WP_090078968.1 or WP_090080164.1 or WP_090080706.1

3. Murein crosslinking transpeptidase 1A:(A2pm->D-ala) (periplasm) (MCTP1App)
   Two linked disacharide pentapeptide murein units (uncrosslinked, middle of chain) → D-Alanine + Two disacharide linked murein units, pentapeptide crosslinked tetrapeptide (A2pm->D-ala) (middle of chain)  (periplasm)
   Genes: WP_090080422.1 or WP_090080706.1

4. Murein D,D-carboxypeptidase (murein5px4p) (periplasm) (MDDCP1pp), EC 3.4.16.4
   H2O + Two disacharide linked murein units, pentapeptide crosslinked tetrapeptide (A2pm->D-ala) (middle of chain) → D-Alanine + Two disacharide linked murein units, tetrapeptide corsslinked tetrapeptide (A2pm->D-ala) (middle of chain)  (periplasm)
   Genes: WP_090078601.1 or WP_090079207.1

5. Murein crosslinking transpeptidase 1B:(A2pm->A2pm) (periplasm) (MCTP1Bpp)
   Two linked disacharide pentapeptide murein units (uncrosslinked, middle of chain) → D-Alanyl-D-alanine + Two disacharide linked murein units, pentapeptide corsslinked tripeptide (A2pm->A2pm) (middle of chain)  (periplasm)
   Genes: WP_090080422.1 or WP_090080706.1

6. Murein D,D-carboxypeptidase (murein5p5p) (periplasm) (MDDCP3pp), EC 3.4.16.4
   H2O + Two linked disacharide pentapeptide murein units (uncrosslinked, middle of chain) → D-Alanine + Two linked disacharide pentapeptide and tetrapeptide murein units (uncrosslinked, middle of chain)  (periplasm)
   Genes: WP_090078601.1 or WP_090079207.1

7. Murein D,D-carboxypeptidase (murein5p4p) (periplasm) (MDDCP4pp), EC 3.4.16.4
   H2O + Two linked disacharide pentapeptide and tetrapeptide murein units (uncrosslinked, middle of chain) → D-Alanine + Two linked disacharide tetrapeptide murein units (uncrosslinked, middle of chain)  (periplasm)
   Genes: WP_090078601.1 or WP_090079207.1

8. Murein L,D-carboxypeptidase (murein4p4p) (periplasm) (MLDCP1Bpp), EC 3.4.17.13
   H2O + Two linked disacharide tetrapeptide murein units (uncrosslinked, middle of chain) → D-Alanine + Two linked disacharide tetrapeptide and tripeptide murein units (uncrosslinked, middle of chain)  (periplasm)

9. Murein polymerizing transglycosylase 2 (three linked units) (MPTG2)
   Undecaprenyl-diphospho-N-acetylmuramoyl-(N-acetylglucosamine)-L-ala-D-glu-meso-2,6-diaminopimeloyl-D-ala-D-ala [cytosol] + Two linked disacharide pentapeptide murein units (uncrosslinked, middle of chain) [periplasm] → H+ [cytosol] + Undecaprenyl diphosphate [cytosol] + Three linked disacharide pentapeptide murein units (uncrosslinked, middle of chain) [periplasm]
   Genes: WP_090078968.1 or WP_090080706.1

10. Murein crosslinking transpeptidase 1A:(A2pm->D-ala) (periplasm) (MCTP2App)
   Three linked disacharide pentapeptide murein units (uncrosslinked, middle of chain) → 2 D-Alanine + Three disacharide linked murein units (pentapeptide crosslinked tetrapeptide (A2pm->D-ala) tetrapeptide corsslinked tetrapeptide (A2pm->D-ala)) (middle of chain)  (periplasm)
   Genes: WP_090080422.1 or WP_090080706.1

11. Murein D,D-carboxypeptidase (murein5px4px4p) (periplasm) (MDDCP2pp), EC 3.4.16.4
   H2O + Three disacharide linked murein units (pentapeptide crosslinked tetrapeptide (A2pm->D-ala) tetrapeptide corsslinked tetrapeptide (A2pm->D-ala)) (middle of chain) → D-Alanine + Three disacharide linked murein units (tetrapeptide crosslinked tetrapeptide (A2pm->D-ala) & tetrapeptide corsslinked tetrapeptide (A2pm->D-ala)) (middle of chain)  (periplasm)
   Genes: WP_090078601.1 or WP_090079207.1